L-kynurenine degradation in Mucilaginibacter yixingensis

Class: Amino-acid degradation. Proteins placed by automatic annotation (unreviewed entries).

Sub-pathway: L-alanine and anthranilate from L-kynurenine
Step 1 of 1: kynureninase (EC 3.7.1.3). Genes: kynU (C8P68_104346, A0A2T5J9Z2)
  3-hydroxy-L-kynurenine + H2O = 3-hydroxyanthranilate + L-alanine + H(+) [RHEA:25143]
  L-kynurenine + H2O = anthranilate + L-alanine + H(+) [RHEA:16813]
